Carbohydrate-active enzymes of one genome, by CAZy family (locus or protein name [GenBank protein]).
Glycoside Hydrolases (GH) in 677 proteins; GlycosylTransferases (GT) in 797 proteins; Polysaccharide Lyases (PL) in 62 proteins; Carbohydrate Esterases (CE) in 140 proteins; Auxiliary Activitys (AA) in 104 proteins; Carbohydrate-Binding Modules (CBM) in 230 proteins

GH1 (80): BRAWUT_A02P047800.1_BRAWUT_V1 [CAN7125506.1]; BRAWUT_A07P008230.1_BRAWUT_V1 [CAN7126885.1]; BRAWUT_A08P010530.1_BRAWUT_V1 (fragment) [CAN7131869.1]; BRAWUT_A01P052170.1_BRAWUT_V1 [CAN7113309.1]; BRAWUT_A08P003110.1_BRAWUT_V1 (fragment) [CAN7131127.1]; BRAWUT_A03P031790.1_BRAWUT_V1 [CAN7116534.1]; BRAWUT_A08P017310.1_BRAWUT_V1 [CAN7132547.1]; BRAWUT_A01P037070.1_BRAWUT_V1 [CAN7111799.1]; BRAWUT_A10P001540.1_BRAWUT_V1 [CAN7138669.1]; BRAWUT_A01P013290.1_BRAWUT_V1 [CAN7109421.1]; BRAWUT_A04P001970.1_BRAWUT_V1 [CAN7135024.1]; BRAWUT_A05P004560.1_BRAWUT_V1 (fragment) [CAN7103336.1]; BRAWUT_A09P011030.1_BRAWUT_V1 [CAN7090210.1]; BRAWUT_A05P013010.1_BRAWUT_V1 [CAN7104181.1]; BRAWUT_A02P047790.1_BRAWUT_V1 (fragment) [CAN7125505.1]; BRAWUT_A05P000290.1_BRAWUT_V1 (fragment) [CAN7102909.1]; BRAWUT_A05P046150.1_BRAWUT_V1 (fragment) [CAN7107495.1]; BRAWUT_A03P056080.1_BRAWUT_V1 [CAN7118963.1]; BRAWUT_A04P026780.1_BRAWUT_V1 [CAN7137505.1]; BRAWUT_A02P048100.1_BRAWUT_V1 [CAN7125536.1]; BRAWUT_A05P021400.1_BRAWUT_V1 (fragment) [CAN7105020.1]; BRAWUT_A07P026900.1_BRAWUT_V1 (fragment) [CAN7128751.1]; BRAWUT_A09P066160.1_BRAWUT_V1 [CAN7095723.1]; BRAWUT_A01P023230.1_BRAWUT_V1 (fragment) [CAN7110415.1]; BRAWUT_A04P036730.1_BRAWUT_V1 [CAN7138500.1]; BRAWUT_A03P056090.1_BRAWUT_V1 (fragment) [CAN7118964.1]; BRAWUT_A01P034660.1_BRAWUT_V1 [CAN7111558.1]; BRAWUT_A10P012880.1_BRAWUT_V1 [CAN7139803.1]; BRAWUT_A05P020680.1_BRAWUT_V1 [CAN7104948.1]; BRAWUT_A07P013280.1_BRAWUT_V1 (fragment) [CAN7127390.1]; BRAWUT_A01P034680.1_BRAWUT_V1 [CAN7111560.1]; BRAWUT_A04P034920.1_BRAWUT_V1 (fragment) [CAN7138319.1]; BRAWUT_A05P048020.1_BRAWUT_V1 [CAN7107682.1]; BRAWUT_A10P007580.1_BRAWUT_V1 (fragment) [CAN7139273.1]; BRAWUT_A06P001970.1_BRAWUT_V1 [CAN7097507.1]; BRAWUT_A09P011020.1_BRAWUT_V1 [CAN7090209.1]; BRAWUT_A04P000570.1_BRAWUT_V1 [CAN7134884.1]; BRAWUT_A02P026640.1_BRAWUT_V1 [CAN7123390.1]; BRAWUT_A03P014280.1_BRAWUT_V1 [CAN7114783.1]; BRAWUT_A02P047740.1_BRAWUT_V1 [CAN7125500.1]; BRAWUT_A06P048700.1_BRAWUT_V1 (fragment) [CAN7102180.1]; BRAWUT_A08P003090.1_BRAWUT_V1 (fragment) [CAN7131125.1]; BRAWUT_A09P050950.1_BRAWUT_V1 [CAN7094202.1]; BRAWUT_A08P013000.1_BRAWUT_V1 [CAN7132116.1]; BRAWUT_A04P023910.1_BRAWUT_V1 [CAN7137218.1]; BRAWUT_A08P012930.1_BRAWUT_V1 [CAN7132109.1]; BRAWUT_A02P047760.1_BRAWUT_V1 (fragment) [CAN7125502.1]; BRAWUT_A09P011040.1_BRAWUT_V1 [CAN7090211.1]; BRAWUT_A01P050880.1_BRAWUT_V1 [CAN7113180.1]; BRAWUT_A01P049070.1_BRAWUT_V1 [CAN7112999.1]; BRAWUT_A10P001570.1_BRAWUT_V1 (fragment) [CAN7138672.1]; BRAWUT_A08P034090.1_BRAWUT_V1 [CAN7134225.1]; BRAWUT_A05P012990.1_BRAWUT_V1 [CAN7104179.1]; BRAWUT_A02P048110.1_BRAWUT_V1 (fragment) [CAN7125537.1]; BRAWUT_A04P034910.1_BRAWUT_V1 [CAN7138318.1]; BRAWUT_A07P033990.1_BRAWUT_V1 [CAN7129460.1]; BRAWUT_A02P047770.1_BRAWUT_V1 [CAN7125503.1]; BRAWUT_A05P042720.1_BRAWUT_V1 [CAN7107152.1]; BRAWUT_A09P019990.1_BRAWUT_V1 (fragment) [CAN7091106.1]; BRAWUT_A08P029660.1_BRAWUT_V1 [CAN7133782.1]; BRAWUT_A09P066170.1_BRAWUT_V1 [CAN7095724.1]; BRAWUT_A01P040810.1_BRAWUT_V1 [CAN7112173.1]; BRAWUT_A05P021380.1_BRAWUT_V1 (fragment) [CAN7105018.1]; BRAWUT_A08P003100.1_BRAWUT_V1 (fragment) [CAN7131126.1]; BRAWUT_A03P046850.1_BRAWUT_V1 [CAN7118040.1]; BRAWUT_A09P046460.1_BRAWUT_V1 [CAN7093753.1]; BRAWUT_A05P021750.1_BRAWUT_V1 (fragment) [CAN7105055.1]; BRAWUT_A01P037760.1_BRAWUT_V1 [CAN7111868.1]; BRAWUT_A01P040800.1_BRAWUT_V1 [CAN7112172.1]; BRAWUT_A05P019910.1_BRAWUT_V1 [CAN7104871.1]; BRAWUT_A06P032900.1_BRAWUT_V1 [CAN7100600.1]; BRAWUT_A05P021390.1_BRAWUT_V1 (fragment) [CAN7105019.1]; BRAWUT_A04P011490.1_BRAWUT_V1 [CAN7135976.1]; BRAWUT_A08P013080.1_BRAWUT_V1 [CAN7132124.1]; BRAWUT_A07P026910.1_BRAWUT_V1 [CAN7128752.1]; BRAWUT_A04P034930.1_BRAWUT_V1 [CAN7138320.1]; BRAWUT_A07P008250.1_BRAWUT_V1 [CAN7126887.1]; BRAWUT_A03P038790.1_BRAWUT_V1 [CAN7117234.1]; BRAWUT_A06P011740.1_BRAWUT_V1 [CAN7098484.1]; BRAWUT_A04P034940.1_BRAWUT_V1 (fragment) [CAN7138321.1]
GH1+GH1 (2): BRAWUT_A05P004550.1_BRAWUT_V1 (fragment) [CAN7103335.1]; BRAWUT_A04P001980.1_BRAWUT_V1 [CAN7135025.1]
GH1+GH1+GH1 (1): BRAWUT_A09P063910.1_BRAWUT_V1 (fragment) [CAN7095498.1]
GH1+GH1+GH1+GH1+GH1 (1): BRAWUT_A05P004830.1_BRAWUT_V1 (fragment) [CAN7103363.1]
GH2 (3): BRAWUT_A04P005890.1_BRAWUT_V1 [CAN7135416.1]; BRAWUT_A08P037270.1_BRAWUT_V1 [CAN7134543.1]; BRAWUT_A06P006420.1_BRAWUT_V1 [CAN7097952.1]
GH3 (25): BRAWUT_A02P051830.1_BRAWUT_V1 [CAN7125909.1]; BRAWUT_A09P009030.1_BRAWUT_V1 [CAN7090010.1]; BRAWUT_A02P046730.1_BRAWUT_V1 [CAN7125399.1]; BRAWUT_A10P029630.1_BRAWUT_V1 [CAN7141478.1]; BRAWUT_A07P045260.1_BRAWUT_V1 [CAN7130587.1]; BRAWUT_A01P023580.1_BRAWUT_V1 (fragment) [CAN7110449.1]; BRAWUT_A06P036760.1_BRAWUT_V1 [CAN7100986.1]; BRAWUT_A06P021720.1_BRAWUT_V1 (fragment) [CAN7099482.1]; BRAWUT_A10P001400.1_BRAWUT_V1 [CAN7138655.1]; BRAWUT_A10P028810.1_BRAWUT_V1 [CAN7141396.1]; BRAWUT_A07P028090.1_BRAWUT_V1 [CAN7128870.1]; BRAWUT_A10P033160.1_BRAWUT_V1 [CAN7141831.1]; BRAWUT_A03P012450.1_BRAWUT_V1 [CAN7114600.1]; BRAWUT_A06P044280.1_BRAWUT_V1 [CAN7101738.1]; BRAWUT_A03P003570.1_BRAWUT_V1 [CAN7113712.1]; BRAWUT_A10P020500.1_BRAWUT_V1 [CAN7140565.1]; BRAWUT_A05P035840.1_BRAWUT_V1 [CAN7106464.1]; BRAWUT_A05P027800.1_BRAWUT_V1 [CAN7105660.1]; BRAWUT_A04P000600.1_BRAWUT_V1 [CAN7134887.1]; BRAWUT_A01P026990.1_BRAWUT_V1 [CAN7110791.1]; BRAWUT_A09P004810.1_BRAWUT_V1 [CAN7089588.1]; BRAWUT_A06P021780.1_BRAWUT_V1 [CAN7099488.1]; BRAWUT_A07P033680.1_BRAWUT_V1 (fragment) [CAN7129429.1]; BRAWUT_A07P036090.1_BRAWUT_V1 [CAN7129670.1]; BRAWUT_A02P010190.1_BRAWUT_V1 [CAN7121745.1]
GH3+GH3 (1): BRAWUT_A06P021700.1_BRAWUT_V1 (fragment) [CAN7099480.1]
GH5 (21): BRAWUT_A09P010390.1_BRAWUT_V1 [CAN7090146.1]; BRAWUT_A10P001100.1_BRAWUT_V1 [CAN7138625.1]; BRAWUT_A01P018090.1_BRAWUT_V1 [CAN7109901.1]; BRAWUT_A06P048390.1_BRAWUT_V1 [CAN7102149.1]; BRAWUT_A10P023550.1_BRAWUT_V1 [CAN7140870.1]; BRAWUT_A01P020270.1_BRAWUT_V1 [CAN7110119.1]; BRAWUT_A07P019170.1_BRAWUT_V1 [CAN7127979.1]; BRAWUT_A10P024170.1_BRAWUT_V1 [CAN7140932.1]; BRAWUT_A09P070350.1_BRAWUT_V1 [CAN7096142.1]; BRAWUT_A03P001560.1_BRAWUT_V1 [CAN7113511.1]; BRAWUT_A01P018080.1_BRAWUT_V1 [CAN7109900.1]; BRAWUT_A07P000170.1_BRAWUT_V1 [CAN7126079.1]; BRAWUT_A02P007380.1_BRAWUT_V1 [CAN7121464.1]; BRAWUT_A01P046890.1_BRAWUT_V1 [CAN7112781.1]; BRAWUT_A06P009320.1_BRAWUT_V1 [CAN7098242.1]; BRAWUT_A06P048400.1_BRAWUT_V1 [CAN7102150.1]; BRAWUT_A10P024190.1_BRAWUT_V1 (fragment) [CAN7140934.1]; BRAWUT_A02P007400.1_BRAWUT_V1 (fragment) [CAN7121466.1]; BRAWUT_A03P039410.1_BRAWUT_V1 [CAN7117296.1]; BRAWUT_A03P000060.1_BRAWUT_V1 [CAN7113361.1]; BRAWUT_A01P018070.1_BRAWUT_V1 [CAN7109899.1]
GH9 (41): BRAWUT_A09P080430.1_BRAWUT_V1 [CAN7097150.1]; BRAWUT_A07P043180.1_BRAWUT_V1 [CAN7130379.1]; BRAWUT_A03P057820.1_BRAWUT_V1 [CAN7119137.1]; BRAWUT_A06P024010.1_BRAWUT_V1 [CAN7099711.1]; BRAWUT_A09P001750.1_BRAWUT_V1 [CAN7089282.1]; BRAWUT_A09P052570.1_BRAWUT_V1 [CAN7094364.1]; BRAWUT_A02P019000.1_BRAWUT_V1 [CAN7122626.1]; BRAWUT_A07P017690.1_BRAWUT_V1 [CAN7127831.1]; BRAWUT_A05P004860.1_BRAWUT_V1 [CAN7103366.1]; BRAWUT_A06P016840.1_BRAWUT_V1 [CAN7098994.1]; BRAWUT_A02P051530.1_BRAWUT_V1 (fragment) [CAN7125879.1]; BRAWUT_A02P023550.1_BRAWUT_V1 [CAN7123081.1]; BRAWUT_A01P015060.1_BRAWUT_V1 [CAN7109598.1]; BRAWUT_A03P027180.1_BRAWUT_V1 [CAN7116073.1]; BRAWUT_A01P000270.1_BRAWUT_V1 [CAN7108119.1]; BRAWUT_A07P006060.1_BRAWUT_V1 (fragment) [CAN7126668.1]; BRAWUT_A10P008770.1_BRAWUT_V1 [CAN7139392.1]; BRAWUT_A01P015810.1_BRAWUT_V1 (fragment) [CAN7109673.1]; BRAWUT_A07P039370.1_BRAWUT_V1 [CAN7129998.1]; BRAWUT_A07P011950.1_BRAWUT_V1 (fragment) [CAN7127257.1]; BRAWUT_A06P055280.1_BRAWUT_V1 [CAN7102838.1]; BRAWUT_A07P039890.1_BRAWUT_V1 [CAN7130050.1]; BRAWUT_A05P004880.1_BRAWUT_V1 [CAN7103368.1]; BRAWUT_A02P026410.1_BRAWUT_V1 [CAN7123367.1]; BRAWUT_A01P000280.1_BRAWUT_V1 [CAN7108120.1]; BRAWUT_A06P055270.1_BRAWUT_V1 [CAN7102837.1]; BRAWUT_A05P012850.1_BRAWUT_V1 [CAN7104165.1]; BRAWUT_A02P031290.1_BRAWUT_V1 [CAN7123855.1]; BRAWUT_A07P033210.1_BRAWUT_V1 [CAN7129382.1]; BRAWUT_A05P004890.1_BRAWUT_V1 [CAN7103369.1]; BRAWUT_A08P004840.1_BRAWUT_V1 (fragment) [CAN7131300.1]; BRAWUT_A03P029990.1_BRAWUT_V1 [CAN7116354.1]; BRAWUT_A04P026850.1_BRAWUT_V1 [CAN7137512.1]; BRAWUT_A06P031690.1_BRAWUT_V1 [CAN7100479.1]; BRAWUT_A04P032520.1_BRAWUT_V1 [CAN7138079.1]; BRAWUT_A02P023540.1_BRAWUT_V1 [CAN7123080.1]; BRAWUT_A08P012800.1_BRAWUT_V1 (fragment) [CAN7132096.1]; BRAWUT_A07P015680.1_BRAWUT_V1 (fragment) [CAN7127630.1]; BRAWUT_A03P058510.1_BRAWUT_V1 [CAN7119206.1]; BRAWUT_A03P047400.1_BRAWUT_V1 (fragment) [CAN7118095.1]; BRAWUT_A09P033040.1_BRAWUT_V1 (fragment) [CAN7092411.1]
GH9+CBM49 (4): BRAWUT_A09P014980.1_BRAWUT_V1 [CAN7090605.1]; BRAWUT_A05P022800.1_BRAWUT_V1 [CAN7105160.1]; BRAWUT_A03P031730.1_BRAWUT_V1 [CAN7116528.1]; BRAWUT_A09P015370.1_BRAWUT_V1 [CAN7090644.1]
GH10 (1): BRAWUT_A03P066120.1_BRAWUT_V1 [CAN7119966.1]
GH13 (7): BRAWUT_A08P005770.1_BRAWUT_V1 (fragment) [CAN7131393.1]; BRAWUT_A08P005760.1_BRAWUT_V1 (fragment) [CAN7131392.1]; BRAWUT_A05P028070.1_BRAWUT_V1 (fragment) [CAN7105687.1]; BRAWUT_A05P034080.1_BRAWUT_V1 [CAN7106288.1]; BRAWUT_A08P005710.1_BRAWUT_V1 (fragment) [CAN7131387.1]; BRAWUT_A01P023750.1_BRAWUT_V1 [CAN7110467.1]; BRAWUT_A07P043680.1_BRAWUT_V1 [CAN7130429.1]
GH14 (17): BRAWUT_A03P015990.1_BRAWUT_V1 [CAN7114954.1]; BRAWUT_A08P013120.1_BRAWUT_V1 [CAN7132128.1]; BRAWUT_A05P013310.1_BRAWUT_V1 (fragment) [CAN7104211.1]; BRAWUT_A07P009170.1_BRAWUT_V1 [CAN7126979.1]; BRAWUT_A03P011100.1_BRAWUT_V1 [CAN7114465.1]; BRAWUT_A01P020890.1_BRAWUT_V1 [CAN7110181.1]; BRAWUT_A02P036630.1_BRAWUT_V1 [CAN7124389.1]; BRAWUT_A10P022400.1_BRAWUT_V1 [CAN7140755.1]; BRAWUT_A02P014870.1_BRAWUT_V1 [CAN7122213.1]; BRAWUT_A03P046290.1_BRAWUT_V1 [CAN7117984.1]; BRAWUT_A09P000460.1_BRAWUT_V1 [CAN7089153.1]; BRAWUT_A03P053480.1_BRAWUT_V1 [CAN7118703.1]; BRAWUT_A05P006080.1_BRAWUT_V1 [CAN7103488.1]; BRAWUT_A06P007770.1_BRAWUT_V1 (fragment) [CAN7098087.1]; BRAWUT_A08P014450.1_BRAWUT_V1 (fragment) [CAN7132261.1]; BRAWUT_A09P043620.1_BRAWUT_V1 (fragment) [CAN7093469.1]; BRAWUT_A08P000820.1_BRAWUT_V1 [CAN7130898.1]
GH16 (56): BRAWUT_A06P050250.1_BRAWUT_V1 [CAN7102335.1]; BRAWUT_A10P016270.1_BRAWUT_V1 (fragment) [CAN7140142.1]; BRAWUT_A01P026140.1_BRAWUT_V1 [CAN7110706.1]; BRAWUT_A05P030480.1_BRAWUT_V1 [CAN7105928.1]; BRAWUT_A06P032870.1_BRAWUT_V1 [CAN7100597.1]; BRAWUT_A08P036280.1_BRAWUT_V1 [CAN7134444.1]; BRAWUT_A10P016220.1_BRAWUT_V1 [CAN7140137.1]; BRAWUT_A01P007880.1_BRAWUT_V1 (fragment) [CAN7108880.1]; BRAWUT_A03P040120.1_BRAWUT_V1 [CAN7117367.1]; BRAWUT_A06P008810.1_BRAWUT_V1 [CAN7098191.1]; BRAWUT_A08P021300.1_BRAWUT_V1 [CAN7132946.1]; BRAWUT_A07P010150.1_BRAWUT_V1 [CAN7127077.1]; BRAWUT_A02P040460.1_BRAWUT_V1 [CAN7124772.1]; BRAWUT_A10P016210.1_BRAWUT_V1 [CAN7140136.1]; BRAWUT_A01P009180.1_BRAWUT_V1 [CAN7109010.1]; BRAWUT_A09P002480.1_BRAWUT_V1 [CAN7089355.1]; BRAWUT_A03P054890.1_BRAWUT_V1 [CAN7118844.1]; BRAWUT_A03P008000.1_BRAWUT_V1 [CAN7114155.1]; BRAWUT_A03P063070.1_BRAWUT_V1 [CAN7119661.1]; BRAWUT_A03P059650.1_BRAWUT_V1 (fragment) [CAN7119320.1]; BRAWUT_A01P011090.1_BRAWUT_V1 [CAN7109201.1]; BRAWUT_A07P008260.1_BRAWUT_V1 [CAN7126888.1]; BRAWUT_A01P007890.1_BRAWUT_V1 [CAN7108881.1]; BRAWUT_A08P021320.1_BRAWUT_V1 (fragment) [CAN7132948.1]; BRAWUT_A04P029500.1_BRAWUT_V1 (fragment) [CAN7137777.1]; BRAWUT_A10P026320.1_BRAWUT_V1 [CAN7141147.1]; BRAWUT_A01P017340.1_BRAWUT_V1 [CAN7109826.1]; BRAWUT_A03P047770.1_BRAWUT_V1 [CAN7118132.1]; BRAWUT_A02P013670.1_BRAWUT_V1 [CAN7122093.1]; BRAWUT_A10P016230.1_BRAWUT_V1 [CAN7140138.1]; BRAWUT_A03P069640.1_BRAWUT_V1 [CAN7120318.1]; BRAWUT_A08P010590.1_BRAWUT_V1 [CAN7131875.1]; BRAWUT_A07P001930.1_BRAWUT_V1 [CAN7126255.1]; BRAWUT_A01P007870.1_BRAWUT_V1 (fragment) [CAN7108879.1]; BRAWUT_A03P033100.1_BRAWUT_V1 [CAN7116665.1]; BRAWUT_A09P073590.1_BRAWUT_V1 [CAN7096466.1]; BRAWUT_A10P016240.1_BRAWUT_V1 [CAN7140139.1]; BRAWUT_A02P013690.1_BRAWUT_V1 [CAN7122095.1]; BRAWUT_A02P013660.1_BRAWUT_V1 [CAN7122092.1]; BRAWUT_A03P063060.1_BRAWUT_V1 [CAN7119660.1]; BRAWUT_A10P016260.1_BRAWUT_V1 (fragment) [CAN7140141.1]; BRAWUT_A06P023210.1_BRAWUT_V1 [CAN7099631.1]; BRAWUT_A05P009390.1_BRAWUT_V1 [CAN7103819.1]; BRAWUT_A03P063050.1_BRAWUT_V1 [CAN7119659.1]; BRAWUT_A02P013650.1_BRAWUT_V1 [CAN7122091.1]; BRAWUT_A07P006620.1_BRAWUT_V1 [CAN7126724.1]; BRAWUT_A08P021310.1_BRAWUT_V1 [CAN7132947.1]; BRAWUT_A08P011580.1_BRAWUT_V1 [CAN7131974.1]; BRAWUT_A03P040130.1_BRAWUT_V1 (fragment) [CAN7117368.1]; BRAWUT_A06P038110.1_BRAWUT_V1 [CAN7101121.1]; BRAWUT_A03P014870.1_BRAWUT_V1 [CAN7114842.1]; BRAWUT_A01P027870.1_BRAWUT_V1 [CAN7110879.1]; BRAWUT_A01P007860.1_BRAWUT_V1 [CAN7108878.1]; BRAWUT_A03P022510.1_BRAWUT_V1 [CAN7115606.1]; BRAWUT_A10P026430.1_BRAWUT_V1 [CAN7141158.1]; BRAWUT_A03P059640.1_BRAWUT_V1 (fragment) [CAN7119319.1]
GH17 (37): BRAWUT_A08P015400.1_BRAWUT_V1 [CAN7132356.1]; BRAWUT_A04P003500.1_BRAWUT_V1 (fragment) [CAN7135177.1]; BRAWUT_A04P003520.1_BRAWUT_V1 (fragment) [CAN7135179.1]; BRAWUT_A08P015300.1_BRAWUT_V1 (fragment) [CAN7132346.1]; BRAWUT_A07P020040.1_BRAWUT_V1 [CAN7128065.1]; BRAWUT_A03P054370.1_BRAWUT_V1 [CAN7118792.1]; BRAWUT_A01P042920.1_BRAWUT_V1 [CAN7112384.1]; BRAWUT_A07P023070.1_BRAWUT_V1 [CAN7128368.1]; BRAWUT_A03P029010.1_BRAWUT_V1 [CAN7116256.1]; BRAWUT_A06P054770.1_BRAWUT_V1 [CAN7102787.1]; BRAWUT_A04P003480.1_BRAWUT_V1 (fragment) [CAN7135175.1]; BRAWUT_A01P021900.1_BRAWUT_V1 [CAN7110282.1]; BRAWUT_A07P025360.1_BRAWUT_V1 [CAN7128597.1]; BRAWUT_A08P027050.1_BRAWUT_V1 [CAN7133521.1]; BRAWUT_A04P003510.1_BRAWUT_V1 (fragment) [CAN7135178.1]; BRAWUT_A04P003490.1_BRAWUT_V1 (fragment) [CAN7135176.1]; BRAWUT_A04P003540.1_BRAWUT_V1 [CAN7135181.1]; BRAWUT_A02P028020.1_BRAWUT_V1 [CAN7123528.1]; BRAWUT_A04P003460.1_BRAWUT_V1 [CAN7135173.1]; BRAWUT_A04P003530.1_BRAWUT_V1 [CAN7135180.1]; BRAWUT_A02P009710.1_BRAWUT_V1 [CAN7121697.1]; BRAWUT_A05P039800.1_BRAWUT_V1 [CAN7106860.1]; BRAWUT_A09P061620.1_BRAWUT_V1 [CAN7095269.1]; BRAWUT_A01P010300.1_BRAWUT_V1 [CAN7109122.1]; BRAWUT_A09P043150.1_BRAWUT_V1 [CAN7093422.1]; BRAWUT_A02P009830.1_BRAWUT_V1 [CAN7121709.1]; BRAWUT_A09P061610.1_BRAWUT_V1 [CAN7095268.1]; BRAWUT_A09P060170.1_BRAWUT_V1 [CAN7095124.1]; BRAWUT_A03P029310.1_BRAWUT_V1 [CAN7116286.1]; BRAWUT_A07P025260.1_BRAWUT_V1 [CAN7128587.1]; BRAWUT_A09P046310.1_BRAWUT_V1 [CAN7093738.1]; BRAWUT_A07P027720.1_BRAWUT_V1 [CAN7128833.1]; BRAWUT_A07P029910.1_BRAWUT_V1 (fragment) [CAN7129052.1]; BRAWUT_A04P003470.1_BRAWUT_V1 [CAN7135174.1]; BRAWUT_A10P021050.1_BRAWUT_V1 [CAN7140620.1]; BRAWUT_A10P020850.1_BRAWUT_V1 [CAN7140600.1]; BRAWUT_A09P061630.1_BRAWUT_V1 [CAN7095270.1]
GH17+CBM43 (42): BRAWUT_A10P016990.1_BRAWUT_V1 [CAN7140214.1]; BRAWUT_A08P035650.1_BRAWUT_V1 [CAN7134381.1]; BRAWUT_A02P010120.1_BRAWUT_V1 [CAN7121738.1]; BRAWUT_A10P016730.1_BRAWUT_V1 [CAN7140188.1]; BRAWUT_A10P015100.1_BRAWUT_V1 [CAN7140025.1]; BRAWUT_A09P012900.1_BRAWUT_V1 [CAN7090397.1]; BRAWUT_A10P013520.1_BRAWUT_V1 [CAN7139867.1]; BRAWUT_A02P015160.1_BRAWUT_V1 (fragment) [CAN7122242.1]; BRAWUT_A01P004050.1_BRAWUT_V1 [CAN7108497.1]; BRAWUT_A05P017230.1_BRAWUT_V1 [CAN7104603.1]; BRAWUT_A09P059800.1_BRAWUT_V1 [CAN7095087.1]; BRAWUT_A07P009020.1_BRAWUT_V1 [CAN7126964.1]; BRAWUT_A05P050080.1_BRAWUT_V1 (fragment) [CAN7107888.1]; BRAWUT_A01P008810.1_BRAWUT_V1 [CAN7108973.1]; BRAWUT_A03P037840.1_BRAWUT_V1 [CAN7117139.1]; BRAWUT_A08P021760.1_BRAWUT_V1 [CAN7132992.1]; BRAWUT_A04P008750.1_BRAWUT_V1 [CAN7135702.1]; BRAWUT_A03P012400.1_BRAWUT_V1 [CAN7114595.1]; BRAWUT_A08P011520.1_BRAWUT_V1 [CAN7131968.1]; BRAWUT_A09P059780.1_BRAWUT_V1 [CAN7095085.1]; BRAWUT_A02P040270.1_BRAWUT_V1 [CAN7124753.1]; BRAWUT_A03P060300.1_BRAWUT_V1 [CAN7119385.1]; BRAWUT_A07P010110.1_BRAWUT_V1 [CAN7127073.1]; BRAWUT_A10P022850.1_BRAWUT_V1 [CAN7140800.1]; BRAWUT_A01P035290.1_BRAWUT_V1 [CAN7111621.1]; BRAWUT_A03P066790.1_BRAWUT_V1 [CAN7120033.1]; BRAWUT_A02P019310.1_BRAWUT_V1 [CAN7122657.1]; BRAWUT_A05P047350.1_BRAWUT_V1 [CAN7107615.1]; BRAWUT_A03P016290.1_BRAWUT_V1 [CAN7114984.1]; BRAWUT_A02P051980.1_BRAWUT_V1 [CAN7125924.1]; BRAWUT_A05P042200.1_BRAWUT_V1 [CAN7107100.1]; BRAWUT_A07P024420.1_BRAWUT_V1 [CAN7128503.1]; BRAWUT_A07P007150.1_BRAWUT_V1 [CAN7126777.1]; BRAWUT_A09P006660.1_BRAWUT_V1 [CAN7089773.1]; BRAWUT_A05P007080.1_BRAWUT_V1 [CAN7103588.1]; BRAWUT_A04P004970.1_BRAWUT_V1 [CAN7135324.1]; BRAWUT_A09P009170.1_BRAWUT_V1 [CAN7090024.1]; BRAWUT_A03P046080.1_BRAWUT_V1 [CAN7117963.1]; BRAWUT_A09P011340.1_BRAWUT_V1 [CAN7090241.1]; BRAWUT_A01P007050.1_BRAWUT_V1 [CAN7108797.1]; BRAWUT_A01P020860.1_BRAWUT_V1 [CAN7110178.1]; BRAWUT_A02P013130.1_BRAWUT_V1 [CAN7122039.1]
GH18 (5): BRAWUT_A01P011800.1_BRAWUT_V1 [CAN7109272.1]; BRAWUT_A06P040550.1_BRAWUT_V1 [CAN7101365.1]; BRAWUT_A08P016270.1_BRAWUT_V1 [CAN7132443.1]; BRAWUT_A09P006820.1_BRAWUT_V1 [CAN7089789.1]; BRAWUT_A03P033750.1_BRAWUT_V1 [CAN7116730.1]
GH19 (7): BRAWUT_A09P001320.1_BRAWUT_V1 [CAN7089239.1]; BRAWUT_A10P005090.1_BRAWUT_V1 [CAN7139024.1]; BRAWUT_A08P038590.1_BRAWUT_V1 [CAN7134675.1]; BRAWUT_A10P001170.1_BRAWUT_V1 (fragment) [CAN7138632.1]; BRAWUT_A05P038830.1_BRAWUT_V1 (fragment) [CAN7106763.1]; BRAWUT_A01P045690.1_BRAWUT_V1 [CAN7112661.1]; BRAWUT_A04P005910.1_BRAWUT_V1 (fragment) [CAN7135418.1]
GH20 (3): BRAWUT_A09P079100.1_BRAWUT_V1 [CAN7097017.1]; BRAWUT_A04P005160.1_BRAWUT_V1 [CAN7135343.1]; BRAWUT_A07P035190.1_BRAWUT_V1 [CAN7129580.1]
GH27 (5): BRAWUT_A02P042860.1_BRAWUT_V1 [CAN7125012.1]; BRAWUT_A09P060680.1_BRAWUT_V1 [CAN7095175.1]; BRAWUT_A05P028880.1_BRAWUT_V1 (fragment) [CAN7105768.1]; BRAWUT_A02P003050.1_BRAWUT_V1 [CAN7121031.1]; BRAWUT_A02P003030.1_BRAWUT_V1 [CAN7121029.1]
GH27+GH27 (1): BRAWUT_A03P005440.1_BRAWUT_V1 [CAN7113899.1]
GH28 (102): BRAWUT_A04P003270.1_BRAWUT_V1 (fragment) [CAN7135154.1]; BRAWUT_A06P053310.1_BRAWUT_V1 [CAN7102641.1]; BRAWUT_A01P004870.1_BRAWUT_V1 [CAN7108579.1]; BRAWUT_A05P002760.1_BRAWUT_V1 [CAN7103156.1]; BRAWUT_A05P039830.1_BRAWUT_V1 [CAN7106863.1]; BRAWUT_A03P057770.1_BRAWUT_V1 [CAN7119132.1]; BRAWUT_A08P030430.1_BRAWUT_V1 [CAN7133859.1]; BRAWUT_A03P067760.1_BRAWUT_V1 [CAN7120130.1]; BRAWUT_A04P033260.1_BRAWUT_V1 [CAN7138153.1]; BRAWUT_A09P080590.1_BRAWUT_V1 [CAN7097166.1]; BRAWUT_A09P052260.1_BRAWUT_V1 [CAN7094333.1]; BRAWUT_A07P028590.1_BRAWUT_V1 [CAN7128920.1]; BRAWUT_A02P045930.1_BRAWUT_V1 [CAN7125319.1]; BRAWUT_A06P044450.1_BRAWUT_V1 [CAN7101755.1]; BRAWUT_A08P027830.1_BRAWUT_V1 [CAN7133599.1]; BRAWUT_A09P063590.1_BRAWUT_V1 [CAN7095466.1]; BRAWUT_A03P054280.1_BRAWUT_V1 [CAN7118783.1]; BRAWUT_A04P014110.1_BRAWUT_V1 [CAN7136238.1]; BRAWUT_A08P039900.1_BRAWUT_V1 [CAN7134806.1]; BRAWUT_A08P032330.1_BRAWUT_V1 [CAN7134049.1]; BRAWUT_A09P018310.1_BRAWUT_V1 [CAN7090938.1]; BRAWUT_A06P019740.1_BRAWUT_V1 [CAN7099284.1]; BRAWUT_A03P026830.1_BRAWUT_V1 [CAN7116038.1]; BRAWUT_A04P020000.1_BRAWUT_V1 [CAN7136827.1]; BRAWUT_A06P008070.1_BRAWUT_V1 [CAN7098117.1]; BRAWUT_A07P045570.1_BRAWUT_V1 [CAN7130618.1]; BRAWUT_A10P023830.1_BRAWUT_V1 [CAN7140898.1]; BRAWUT_A04P005040.1_BRAWUT_V1 [CAN7135331.1]; BRAWUT_A02P007640.1_BRAWUT_V1 [CAN7121490.1]; BRAWUT_A07P015420.1_BRAWUT_V1 [CAN7127604.1]; BRAWUT_A07P025430.1_BRAWUT_V1 [CAN7128604.1]; BRAWUT_A03P065350.1_BRAWUT_V1 [CAN7119889.1]; BRAWUT_A09P080440.1_BRAWUT_V1 [CAN7097151.1]; BRAWUT_A03P037510.1_BRAWUT_V1 [CAN7117106.1]; BRAWUT_A03P030490.1_BRAWUT_V1 [CAN7116404.1]; BRAWUT_A09P065750.1_BRAWUT_V1 [CAN7095682.1]; BRAWUT_A07P035080.1_BRAWUT_V1 [CAN7129569.1]; BRAWUT_A09P018980.1_BRAWUT_V1 [CAN7091005.1]; BRAWUT_A03P033950.1_BRAWUT_V1 [CAN7116750.1]; BRAWUT_A03P038160.1_BRAWUT_V1 [CAN7117171.1]; BRAWUT_A05P039840.1_BRAWUT_V1 [CAN7106864.1]; BRAWUT_A06P005220.1_BRAWUT_V1 [CAN7097832.1]; BRAWUT_A05P046790.1_BRAWUT_V1 [CAN7107559.1]; BRAWUT_A10P025810.1_BRAWUT_V1 [CAN7141096.1]; BRAWUT_A03P042150.1_BRAWUT_V1 [CAN7117570.1]; BRAWUT_A03P026930.1_BRAWUT_V1 [CAN7116048.1]; BRAWUT_A04P034680.1_BRAWUT_V1 [CAN7138295.1]; BRAWUT_A03P020680.1_BRAWUT_V1 [CAN7115423.1]; BRAWUT_A09P065100.1_BRAWUT_V1 [CAN7095617.1]; BRAWUT_A03P038180.1_BRAWUT_V1 [CAN7117173.1]; BRAWUT_A07P022920.1_BRAWUT_V1 [CAN7128353.1]; BRAWUT_A08P036220.1_BRAWUT_V1 [CAN7134438.1]; BRAWUT_A01P006030.1_BRAWUT_V1 [CAN7108695.1]; BRAWUT_A02P045940.1_BRAWUT_V1 [CAN7125320.1]; BRAWUT_A10P001500.1_BRAWUT_V1 [CAN7138665.1]; BRAWUT_A07P035170.1_BRAWUT_V1 [CAN7129578.1]; BRAWUT_A06P053360.1_BRAWUT_V1 [CAN7102646.1]; BRAWUT_A01P051680.1_BRAWUT_V1 [CAN7113260.1]; BRAWUT_A02P030110.1_BRAWUT_V1 [CAN7123737.1]; BRAWUT_A03P042690.1_BRAWUT_V1 [CAN7117624.1]; BRAWUT_A01P014900.1_BRAWUT_V1 [CAN7109582.1]; BRAWUT_A01P015330.1_BRAWUT_V1 [CAN7109625.1]; BRAWUT_A06P045360.1_BRAWUT_V1 [CAN7101846.1]; BRAWUT_A06P013880.1_BRAWUT_V1 [CAN7098698.1]; BRAWUT_A05P049240.1_BRAWUT_V1 [CAN7107804.1]; BRAWUT_A05P004130.1_BRAWUT_V1 [CAN7103293.1]; BRAWUT_A09P076560.1_BRAWUT_V1 [CAN7096763.1]; BRAWUT_A04P026910.1_BRAWUT_V1 [CAN7137518.1]; BRAWUT_A04P011580.1_BRAWUT_V1 [CAN7135985.1]; BRAWUT_A06P048050.1_BRAWUT_V1 [CAN7102115.1]; BRAWUT_A06P044420.1_BRAWUT_V1 [CAN7101752.1]; BRAWUT_A05P046860.1_BRAWUT_V1 [CAN7107566.1]; BRAWUT_A01P051700.1_BRAWUT_V1 [CAN7113262.1]; BRAWUT_A04P034640.1_BRAWUT_V1 [CAN7138291.1]; BRAWUT_A02P046650.1_BRAWUT_V1 [CAN7125391.1]; BRAWUT_A04P034660.1_BRAWUT_V1 [CAN7138293.1]; BRAWUT_A03P058130.1_BRAWUT_V1 [CAN7119168.1]; BRAWUT_A03P038140.1_BRAWUT_V1 [CAN7117169.1]; BRAWUT_A02P045920.1_BRAWUT_V1 [CAN7125318.1]; BRAWUT_A04P034690.1_BRAWUT_V1 [CAN7138296.1]; BRAWUT_A08P038680.1_BRAWUT_V1 [CAN7134684.1]; BRAWUT_A08P027840.1_BRAWUT_V1 [CAN7133600.1]; BRAWUT_A04P034670.1_BRAWUT_V1 [CAN7138294.1]; BRAWUT_A04P034650.1_BRAWUT_V1 [CAN7138292.1]; BRAWUT_A08P020120.1_BRAWUT_V1 [CAN7132828.1]; BRAWUT_A05P038890.1_BRAWUT_V1 [CAN7106769.1]; BRAWUT_A03P026920.1_BRAWUT_V1 [CAN7116047.1]; BRAWUT_A03P025070.1_BRAWUT_V1 [CAN7115862.1]; BRAWUT_A02P034500.1_BRAWUT_V1 [CAN7124176.1]; BRAWUT_A05P046870.1_BRAWUT_V1 (fragment) [CAN7107567.1]; BRAWUT_A04P032020.1_BRAWUT_V1 [CAN7138029.1]; BRAWUT_A07P039150.1_BRAWUT_V1 [CAN7129976.1]; BRAWUT_A05P004120.1_BRAWUT_V1 [CAN7103292.1]; BRAWUT_A07P027830.1_BRAWUT_V1 [CAN7128844.1]; BRAWUT_A10P004970.1_BRAWUT_V1 [CAN7139012.1]; BRAWUT_A10P001290.1_BRAWUT_V1 [CAN7138644.1]; BRAWUT_A01P051710.1_BRAWUT_V1 [CAN7113263.1]; BRAWUT_A07P003170.1_BRAWUT_V1 (fragment) [CAN7126379.1]; BRAWUT_A05P004110.1_BRAWUT_V1 [CAN7103291.1]; BRAWUT_A09P061830.1_BRAWUT_V1 [CAN7095290.1]; BRAWUT_A09P020560.1_BRAWUT_V1 [CAN7091163.1]; BRAWUT_A03P038290.1_BRAWUT_V1 [CAN7117184.1]
GH29 (1): BRAWUT_A04P022980.1_BRAWUT_V1 [CAN7137125.1]
GH31 (8): BRAWUT_A06P036000.1_BRAWUT_V1 [CAN7100910.1]; BRAWUT_A07P037380.1_BRAWUT_V1 [CAN7129799.1]; BRAWUT_A07P034180.1_BRAWUT_V1 [CAN7129479.1]; BRAWUT_A01P035440.1_BRAWUT_V1 [CAN7111636.1]; BRAWUT_A01P035430.1_BRAWUT_V1 [CAN7111635.1]; BRAWUT_A02P021130.1_BRAWUT_V1 [CAN7122839.1]; BRAWUT_A09P008730.1_BRAWUT_V1 [CAN7089980.1]; BRAWUT_A03P006860.1_BRAWUT_V1 [CAN7114041.1]
GH32 (15): BRAWUT_A03P022200.1_BRAWUT_V1 [CAN7115575.1]; BRAWUT_A09P075630.1_BRAWUT_V1 [CAN7096670.1]; BRAWUT_A10P027710.1_BRAWUT_V1 [CAN7141286.1]; BRAWUT_A04P029070.1_BRAWUT_V1 [CAN7137734.1]; BRAWUT_A04P007520.1_BRAWUT_V1 [CAN7135579.1]; BRAWUT_A06P000280.1_BRAWUT_V1 [CAN7097338.1]; BRAWUT_A09P081910.1_BRAWUT_V1 [CAN7097298.1]; BRAWUT_A06P010010.1_BRAWUT_V1 [CAN7098311.1]; BRAWUT_A03P007020.1_BRAWUT_V1 (fragment) [CAN7114057.1]; BRAWUT_A05P041910.1_BRAWUT_V1 [CAN7107071.1]; BRAWUT_A01P044540.1_BRAWUT_V1 (fragment) [CAN7112546.1]; BRAWUT_A03P007030.1_BRAWUT_V1 (fragment) [CAN7114058.1]; BRAWUT_A05P041920.1_BRAWUT_V1 [CAN7107072.1]; BRAWUT_A09P013630.1_BRAWUT_V1 (fragment) [CAN7090470.1]; BRAWUT_A09P016780.1_BRAWUT_V1 [CAN7090785.1]

This is Brassica rapa subsp. narinosa (part 1 of 4).